Organism: Phyllobacterium bourgognense. Proteins placed by automatic annotation (unreviewed entries).

Sub-pathway: L-tryptophan from chorismate
Step 1 of 5: anthranilate synthase (EC 4.1.3.27). Genes: C7476_106198 (A0A368YY97)
  chorismate + L-glutamine = anthranilate + pyruvate + L-glutamate + H(+) [RHEA:21732]
Step 2 of 5: anthranilate phosphoribosyltransferase (EC 2.4.2.18). Genes: trpD (C7476_105167, A0A368YU15)
  N-(5-phospho-beta-D-ribosyl)anthranilate + diphosphate = 5-phospho-alpha-D-ribose 1-diphosphate + anthranilate [RHEA:11768]
Step 3 of 5: phosphoribosylanthranilate isomerase (EC 5.3.1.24). Genes: trpF (C7476_104200, A0A368YYX7)
  N-(5-phospho-beta-D-ribosyl)anthranilate = 1-(2-carboxyphenylamino)-1-deoxy-D-ribulose 5-phosphate [RHEA:21540]
Step 4 of 5: indole-3-glycerol-phosphate synthase (EC 4.1.1.48). Genes: trpC (C7476_105166, A0A368YTY9)
  1-(2-carboxyphenylamino)-1-deoxy-D-ribulose 5-phosphate + H(+) = (1S,2R)-1-C-(indol-3-yl)glycerol 3-phosphate + CO2 + H2O [RHEA:23476]
Step 5 of 5: tryptophan synthase (EC 4.2.1.20). Genes: trpB (C7476_104199, A0A368YW70), trpA (C7476_104198, A0A368Z1X2)
  (1S,2R)-1-C-(indol-3-yl)glycerol 3-phosphate + L-serine = D-glyceraldehyde 3-phosphate + L-tryptophan + H2O [RHEA:10532]

Pathway: L-tryptophan biosynthesis (amino-acid biosynthesis) in Phyllobacterium bourgognense.
